Organism: Neptuniibacter caesariensis. Proteins placed by automatic annotation (unreviewed entries).

Sub-pathway: GDP-L-fucose from GDP-alpha-D-mannose
Step 2 of 2: GDP-L-fucose synthase (EC 1.1.1.271). Genes: fcl (MED92_17072, A0A7U8GQ87)
  GDP-beta-L-fucose + NADP(+) = GDP-4-dehydro-alpha-D-rhamnose + NADPH + H(+) [RHEA:18885]

Pathway: GDP-L-fucose biosynthesis via de novo pathway (nucleotide-sugar biosynthesis) in Neptuniibacter caesariensis.
